Organism: Manihot esculenta
Source: MapMan bin assignment (MapMan store resource 540)

Outer envelope insertion system (2):
- LOC110601095 (ankyrin repeat domain-containing protein 2B)
- LOC110601314 (ankyrin repeat domain-containing protein 2B)

Outer envelope TOC system (16):
LOC110599925, LOC110602146, LOC110610360, LOC110611823, LOC110612776, LOC110613902, LOC110615032, LOC110616651, LOC110618314, LOC110620934, LOC110626780, LOC110626966, LOC110631032, manes.01g217200, manes.04g112200, manes.16g122800

Inner envelope TIC system (29):
LOC110599910 LOC110600249 LOC110600754 LOC110603904 LOC110606702 LOC110609085 LOC110609087 LOC110609273 LOC110609336 LOC110613317 LOC110614377 LOC110616189 LOC110616453 LOC110616456 LOC110618059 LOC110618260 LOC110619014 LOC110622778 LOC110625217 LOC110627144 LOC110629214 LOC110629888 manes.05g199500 manes.18g021000 manes.18g102300
manes.18g140800 manes.18g141000 ycf1 ycf2

Inner envelope Sec2 post-import insertion system (2):
- LOC110613177 (uncharacterized LOC110613177)
- LOC110615887 (preprotein translocase subunit SCY2, chloroplastic)

Thylakoid membrane Sec1 system (3):
- LOC110611855 (preprotein translocase subunit SECE1)
- LOC110614400 (protein translocase subunit SECA1, chloroplastic)
- LOC110617660 (preprotein translocase subunit SCY1, chloroplastic)

Thylakoid membrane Tat system (6):
LOC110599887, LOC110600023, LOC110616508, LOC110618263, LOC110620241, LOC110621990

Thylakoid membrane SRP insertion system (12):
LOC110601000 LOC110610452 LOC110611170 LOC110613605 LOC110616181 LOC110618506 LOC110620940 LOC110621265 LOC110627927 LOC110630387 LOC110631193 manes.11g131900

Thylakoid tail-anchored insertion system (2):
LOC110618787 LOC110612961

MapMan bin: Protein translocation > chloroplast
Identifier: 23.1
Parent bin: Protein translocation
Child terms with annotated genes: Protein translocation > chloroplast > outer envelope insertion system (2); Protein translocation > chloroplast > outer envelope TOC translocation system (16); Protein translocation > chloroplast > inner envelope TIC translocation system (29); Protein translocation > chloroplast > inner envelope Sec2 post-import insertion system (2); Protein translocation > chloroplast > thylakoid membrane Sec1 translocation system (3); Protein translocation > chloroplast > thylakoid membrane Tat translocation system (6); Protein translocation > chloroplast > thylakoid membrane SRP insertion system (12); Protein translocation > chloroplast > thylakoid tail-anchored protein insertion system (2)
